Organism: Brassica oleracea
Source: PlantRegMap

Genes with the motif in their promoter (1372):
atp1, cob, LOC106292194, LOC106292209, LOC106292211, LOC106292263, LOC106292274, LOC106292325, LOC106292336, LOC106292406, LOC106292578, LOC106292666, LOC106292675, LOC106292740, LOC106292747, LOC106292793, LOC106292886, LOC106292988, LOC106293000, LOC106293010, LOC106293064, LOC106293077, LOC106293098, LOC106293120, LOC106293128,
LOC106293153, LOC106293262, LOC106293284, LOC106293375, LOC106293384, LOC106293396, LOC106293417, LOC106293444, LOC106293456, LOC106293510, LOC106293560, LOC106293567, LOC106293637, LOC106293661, LOC106293666, LOC106293684, LOC106293701, LOC106293723, LOC106293770, LOC106293774, LOC106293786, LOC106293787, LOC106293841, LOC106293888, LOC106293904,
LOC106293961, LOC106293982, LOC106294017, LOC106294070, LOC106294075, LOC106294090, LOC106294100, LOC106294106, LOC106294196, LOC106294228, LOC106294257, LOC106294288, LOC106294370, LOC106294401, LOC106294436, LOC106294465, LOC106294492, LOC106294557, LOC106294628, LOC106294631, LOC106294683, LOC106294702, LOC106294703, LOC106294708, LOC106294782,
LOC106294837, LOC106294873, LOC106294888, LOC106294927, LOC106294928, LOC106294970, LOC106294974, LOC106295021, LOC106295057, LOC106295138, LOC106295202, LOC106295232, LOC106295320, LOC106295323, LOC106295324, LOC106295334, LOC106295337, LOC106295354, LOC106295408, LOC106295442, LOC106295474, LOC106295522, LOC106295527, LOC106295619, LOC106295785,
LOC106295797, LOC106295819, LOC106295848, LOC106295869, LOC106295900, LOC106295988, LOC106296009, LOC106296058, LOC106296248, LOC106296263, LOC106296319, LOC106296330, LOC106296367, LOC106296426, LOC106296447, LOC106296464, LOC106296540, LOC106296545, LOC106296599, LOC106296614, LOC106296705, LOC106296819, LOC106296824, LOC106296847, LOC106296875,
LOC106296939, LOC106297087, LOC106297173, LOC106297181, LOC106297253, LOC106297287, LOC106297307, LOC106297321, LOC106297333, LOC106297344, LOC106297433, LOC106297449, LOC106297599, LOC106297762, LOC106297871, LOC106297894, LOC106297905, LOC106297913, LOC106297916, LOC106297924, LOC106297956, LOC106297993, LOC106298061, LOC106298144, LOC106298147,
LOC106298169, LOC106298217, LOC106298220, LOC106298224, LOC106298226, LOC106298247, LOC106298406, LOC106298521, LOC106298523, LOC106298525, LOC106298598, LOC106298621, LOC106298654, LOC106298777, LOC106298800, LOC106298826, LOC106298834, LOC106298871, LOC106298921, LOC106298922, LOC106298929, LOC106298949, LOC106299028, LOC106299137, LOC106299165,
LOC106299207, LOC106299229, LOC106299289, LOC106299308, LOC106299519, LOC106299538, LOC106299577, LOC106299634, LOC106299663, LOC106299673, LOC106299736, LOC106299813, LOC106299832, LOC106299881, LOC106299893, LOC106299900, LOC106299910, LOC106299958, LOC106299963, LOC106300041, LOC106300123, LOC106300134, LOC106300174, LOC106300210, LOC106300242,
LOC106300292, LOC106300308, LOC106300359, LOC106300408, LOC106300457, LOC106300516, LOC106300519, LOC106300520, LOC106300543, LOC106300578, LOC106300627, LOC106300761, LOC106300806, LOC106300810, LOC106300850, LOC106300879, LOC106300894, LOC106300898, LOC106300918, LOC106300919, LOC106300963, LOC106300998, LOC106301039, LOC106301051, LOC106301081,
LOC106301209, LOC106301240, LOC106301280, LOC106301369, LOC106301373, LOC106301392, LOC106301403, LOC106301479, LOC106301491, LOC106301504, LOC106301508, LOC106301530, LOC106301581, LOC106301592, LOC106301615, LOC106301708, LOC106301760, LOC106301846, LOC106301847, LOC106301901, LOC106301904, LOC106301946, LOC106301982, LOC106302075, LOC106302175,
LOC106302262, LOC106302270, LOC106302302, LOC106302370, LOC106302498, LOC106302530, LOC106302648, LOC106302668, LOC106302688, LOC106302706, LOC106302759, LOC106302789, LOC106302828, LOC106302831, LOC106302898, LOC106302919, LOC106302951, LOC106302957, LOC106303015, LOC106303032, LOC106303079, LOC106303105, LOC106303180, LOC106303218, LOC106303287,
LOC106303369, LOC106303391, LOC106303465, LOC106303506, LOC106303512, LOC106303533, LOC106303536, LOC106303537, LOC106303542, LOC106303571, LOC106303619, LOC106303663, LOC106303664, LOC106303688, LOC106303869, LOC106303953, LOC106304019, LOC106304021, LOC106304026, LOC106304158, LOC106304160, LOC106304197, LOC106304198, LOC106304292, LOC106304295,
LOC106304356, LOC106304378, LOC106304427, LOC106304447, LOC106304485, LOC106304499, LOC106304582, LOC106304631, LOC106304654, LOC106304721, LOC106304765, LOC106304817, LOC106304935, LOC106304968, LOC106304991, LOC106305001, LOC106305009, LOC106305025, LOC106305036, LOC106305083, LOC106305121, LOC106305147, LOC106305158, LOC106305164, LOC106305176,
LOC106305194, LOC106305225, LOC106305341, LOC106305349, LOC106305369, LOC106305422, LOC106305510, LOC106305511, LOC106305536, LOC106305549, LOC106305597, LOC106305607, LOC106305637, LOC106305674, LOC106305702, LOC106305709, LOC106305716, LOC106305750, LOC106305831, LOC106305955, LOC106305979, LOC106306017, LOC106306153, LOC106306178, LOC106306194,
LOC106306205, LOC106306373, LOC106306422, LOC106306431, LOC106306448, LOC106306471, LOC106306480, LOC106306504, LOC106306506, LOC106306533, LOC106306574, LOC106306644, LOC106306662, LOC106306668, LOC106306688, LOC106306725, LOC106306754, LOC106306839, LOC106306858, LOC106306880, LOC106306881, LOC106306991, LOC106307005, LOC106307043, LOC106307093,
LOC106307095, LOC106307129, LOC106307136, LOC106307189, LOC106307213, LOC106307219, LOC106307303, LOC106307471, LOC106307489, LOC106307517, LOC106307528, LOC106307581, LOC106307582, LOC106307583, LOC106307598, LOC106307617, LOC106307680, LOC106307771, LOC106307804, LOC106307853, LOC106307877, LOC106307878, LOC106307920, LOC106307997, LOC106308006,
LOC106308021, LOC106308067, LOC106308075, LOC106308143, LOC106308149, LOC106308166, LOC106308171, LOC106308178, LOC106308231, LOC106308237, LOC106308281, LOC106308320, LOC106308327, LOC106308357, LOC106308360, LOC106308425, LOC106308437, LOC106308514, LOC106308665, LOC106308801, LOC106308807, LOC106308826, LOC106308915, LOC106308947, LOC106308953,
LOC106308954, LOC106308965, LOC106309008, LOC106309012, LOC106309100, LOC106309112, LOC106309149, LOC106309208, LOC106309245, LOC106309251, LOC106309278, LOC106309312, LOC106309372, LOC106309376, LOC106309415, LOC106309450, LOC106309455, LOC106309477, LOC106309500, LOC106309514, LOC106309525, LOC106309550, LOC106309597, LOC106309620, LOC106309686,
LOC106309719, LOC106309735, LOC106309736, LOC106309743, LOC106309744, LOC106309774, LOC106309782, LOC106309825, LOC106309921, LOC106309968, LOC106309989, LOC106309999, LOC106310007, LOC106310011, LOC106310168, LOC106310189, LOC106310204, LOC106310237, LOC106310241, LOC106310268, LOC106310269, LOC106310287, LOC106310290, LOC106310298, LOC106310388,
LOC106310399, LOC106310421, LOC106310432, LOC106310440, LOC106310457, LOC106310468, LOC106310493, LOC106310585, LOC106310612, LOC106310614, LOC106310630, LOC106310654, LOC106310667, LOC106310676, LOC106310735, LOC106310787, LOC106310807, LOC106310855, LOC106310872, LOC106310928, LOC106310963, LOC106311073, LOC106311091, LOC106311116, LOC106311156,
LOC106311182, LOC106311281, LOC106311362, LOC106311376, LOC106311458, LOC106311464, LOC106311540, LOC106311606, LOC106311618, LOC106311667, LOC106311720, LOC106311729, LOC106311840, LOC106311842, LOC106311853, LOC106311879, LOC106311902, LOC106311937, LOC106311966, LOC106311994, LOC106312054, LOC106312081, LOC106312082, LOC106312144, LOC106312157,
LOC106312169, LOC106312195, LOC106312222, LOC106312285, LOC106312288, LOC106312302, LOC106312312, LOC106312315, LOC106312362, LOC106312406, LOC106312420, LOC106312423, LOC106312436, LOC106312479, LOC106312507, LOC106312515, LOC106312524, LOC106312561, LOC106312604, LOC106312624, LOC106312713, LOC106312759, LOC106312800, LOC106312813, LOC106312892,
LOC106312979, LOC106313024, LOC106313040, LOC106313074, LOC106313227, LOC106313271, LOC106313287, LOC106313321, LOC106313325, LOC106313391, LOC106313392, LOC106313425, LOC106313439, LOC106313473, LOC106313487, LOC106313577, LOC106313612, LOC106313657, LOC106313670, LOC106313696, LOC106313755, LOC106313760, LOC106313767, LOC106313821, LOC106313913,
LOC106313958, LOC106313982, LOC106313997, LOC106314068, LOC106314072, LOC106314094, LOC106314115, LOC106314146, LOC106314174, LOC106314199, LOC106314233, LOC106314348, LOC106314368, LOC106314437, LOC106314441, LOC106314463, LOC106314491, LOC106314541, LOC106314561, LOC106314586, LOC106314606, LOC106314622, LOC106314699, LOC106314713, LOC106314804,
LOC106314949, LOC106315062, LOC106315109, LOC106315113, LOC106315120, LOC106315184, LOC106315443, LOC106315460, LOC106315550, LOC106315631, LOC106315647, LOC106315731, LOC106315853, LOC106315872, LOC106315881, LOC106315920, LOC106315944, LOC106315948, LOC106316030, LOC106316059, LOC106316104, LOC106316146, LOC106316149, LOC106316269, LOC106316319,
LOC106316387, LOC106316436, LOC106316444, LOC106316469, LOC106316599, LOC106316628, LOC106316645, LOC106316671, LOC106316673, LOC106316708, LOC106316756, LOC106316772, LOC106316797, LOC106316867, LOC106316967, LOC106316982, LOC106316990, LOC106317106, LOC106317139, LOC106317261, LOC106317267, LOC106317320, LOC106317366, LOC106317387, LOC106317468,
LOC106317487, LOC106317530, LOC106317598, LOC106317651, LOC106317668, LOC106317689, LOC106317699, LOC106317757, LOC106317776, LOC106317812, LOC106317906, LOC106317983, LOC106318022, LOC106318062, LOC106318063, LOC106318074, LOC106318116, LOC106318171, LOC106318279, LOC106318283, LOC106318287, LOC106318341, LOC106318383, LOC106318393, LOC106318409,
LOC106318460, LOC106318608, LOC106318645, LOC106318659, LOC106318677, LOC106318733, LOC106318850, LOC106318924, LOC106318932, LOC106318969, LOC106319005, LOC106319022, LOC106319053, LOC106319161, LOC106319220, LOC106319307, LOC106319408, LOC106319415, LOC106319422, LOC106319425, LOC106319489, LOC106319506, LOC106319591, LOC106319597, LOC106319618,
LOC106319624, LOC106319638, LOC106319653, LOC106319667, LOC106319680, LOC106319738, LOC106319879, LOC106319932, LOC106320058, LOC106320104, LOC106320105, LOC106320134, LOC106320154, LOC106320160, LOC106320177, LOC106320194, LOC106320228, LOC106320299, LOC106320312, LOC106320327, LOC106320361, LOC106320366, LOC106320376, LOC106320441, LOC106320633,
LOC106320658, LOC106320667, LOC106320687, LOC106320717, LOC106320744, LOC106320768, LOC106320811, LOC106320840, LOC106321015, LOC106321023, LOC106321027, LOC106321037, LOC106321073, LOC106321074, LOC106321076, LOC106321077, LOC106321081, LOC106321304, LOC106321325, LOC106321449, LOC106321454, LOC106321497, LOC106321531, LOC106321538, LOC106321546,
LOC106321565, LOC106321771, LOC106321894, LOC106322363, LOC106322418, LOC106322465, LOC106322490, LOC106322492, LOC106322593, LOC106322651, LOC106322719, LOC106322759, LOC106322761, LOC106322762, LOC106322839, LOC106322852, LOC106322878, LOC106322899, LOC106322903, LOC106322905, LOC106322912, LOC106322931, LOC106322979, LOC106322997, LOC106323055,
LOC106323085, LOC106323150, LOC106323154, LOC106323218, LOC106323279, LOC106323304, LOC106323314, LOC106323331, LOC106323398, LOC106323418, LOC106323456, LOC106323470, LOC106323599, LOC106323659, LOC106323836, LOC106323930, LOC106323945, LOC106323976, LOC106324018, LOC106324026, LOC106324123, LOC106324131, LOC106324192, LOC106324256, LOC106324297,
LOC106324312, LOC106324337, LOC106324353, LOC106324359, LOC106324384, LOC106324387, LOC106324389, LOC106324429, LOC106324447, LOC106324476, LOC106324480, LOC106324505, LOC106324542, LOC106324576, LOC106324618, LOC106324662, LOC106324744, LOC106324749, LOC106324759, LOC106324789, LOC106324793, LOC106324833, LOC106324870, LOC106324879, LOC106324964,
LOC106324965, LOC106324973, LOC106325048, LOC106325134, LOC106325220, LOC106325244, LOC106325267, LOC106325276, LOC106325299, LOC106325321, LOC106325354, LOC106325356, LOC106325405, LOC106325420, LOC106325421, LOC106325435, LOC106325466, LOC106325475, LOC106325491, LOC106325575, LOC106325598, LOC106325649, LOC106325732, LOC106325773, LOC106325822,
LOC106325869, LOC106325872, LOC106325873, LOC106325914, LOC106325982, LOC106326081, LOC106326112, LOC106326153, LOC106326197, LOC106326228, LOC106326237, LOC106326241, LOC106326244, LOC106326294, LOC106326299, LOC106326334, LOC106326354, LOC106326356, LOC106326426, LOC106326453, LOC106326454, LOC106326471, LOC106326490, LOC106326535, LOC106326598,
LOC106326710, LOC106326738, LOC106326759, LOC106326899, LOC106326900, LOC106326923, LOC106326961, LOC106327007, LOC106327030, LOC106327054, LOC106327086, LOC106327090, LOC106327127, LOC106327188, LOC106327199, LOC106327209, LOC106327275, LOC106327289, LOC106327322, LOC106327440, LOC106327456, LOC106327476, LOC106327486, LOC106327487, LOC106327500,
LOC106327525, LOC106327561, LOC106327586, LOC106327648, LOC106327660, LOC106327693, LOC106327734, LOC106327735, LOC106327750, LOC106327889, LOC106327988, LOC106327991, LOC106328014, LOC106328035, LOC106328103, LOC106328125, LOC106328158, LOC106328168, LOC106328173, LOC106328262, LOC106328291, LOC106328367, LOC106328381, LOC106328430, LOC106328449,
LOC106328450, LOC106328470, LOC106328587, LOC106328641, LOC106328687, LOC106328699, LOC106328729, LOC106328735, LOC106328753, LOC106328794, LOC106328865, LOC106328866, LOC106328893, LOC106328895, LOC106328997, LOC106329015, LOC106329067, LOC106329085, LOC106329087, LOC106329088, LOC106329112, LOC106329147, LOC106329174, LOC106329186, LOC106329288,
LOC106329321, LOC106329337, LOC106329363, LOC106329392, LOC106329397, LOC106329417, LOC106329420, LOC106329422, LOC106329468, LOC106329480, LOC106329491, LOC106329493, LOC106329624, LOC106329635, LOC106329692, LOC106329698, LOC106329717, LOC106329730, LOC106329808, LOC106329840, LOC106329888, LOC106329889, LOC106329969, LOC106329995, LOC106330044,
LOC106330064, LOC106330148, LOC106330162, LOC106330172, LOC106330295, LOC106330312, LOC106330315, LOC106330331, LOC106330355, LOC106330419, LOC106330432, LOC106330477, LOC106330623, LOC106330633, LOC106330725, LOC106330745, LOC106330747, LOC106330932, LOC106331039, LOC106331040, LOC106331112, LOC106331132, LOC106331145, LOC106331164, LOC106331173,
LOC106331196, LOC106331230, LOC106331233, LOC106331234, LOC106331242, LOC106331262, LOC106331296, LOC106331307, LOC106331350, LOC106331379, LOC106331432, LOC106331518, LOC106331519, LOC106331571, LOC106331653, LOC106331654, LOC106331724, LOC106331742, LOC106331755, LOC106331843, LOC106331952, LOC106331976, LOC106332015, LOC106332051, LOC106332056,
LOC106332092, LOC106332148, LOC106332167, LOC106332177, LOC106332184, LOC106332204, LOC106332233, LOC106332258, LOC106332267, LOC106332297, LOC106332435, LOC106332469, LOC106332493, LOC106332503, LOC106332572, LOC106332578, LOC106332695, LOC106332716, LOC106332720, LOC106332868, LOC106332899, LOC106332935, LOC106333022, LOC106333050, LOC106333051,
LOC106333057, LOC106333072, LOC106333086, LOC106333094, LOC106333135, LOC106333174, LOC106333193, LOC106333291, LOC106333296, LOC106333304, LOC106333315, LOC106333360, LOC106333367, LOC106333379, LOC106333396, LOC106333412, LOC106333427, LOC106333435, LOC106333469, LOC106333511, LOC106333563, LOC106333571, LOC106333630, LOC106333662, LOC106333702,
LOC106333721, LOC106333761, LOC106333779, LOC106333793, LOC106333831, LOC106333846, LOC106333861, LOC106333863, LOC106333882, LOC106333944, LOC106333948, LOC106333952, LOC106333976, LOC106334009, LOC106334019, LOC106334084, LOC106334135, LOC106334306, LOC106334324, LOC106334465, LOC106334544, LOC106334652, LOC106334671, LOC106334774, LOC106334785,
LOC106334827, LOC106334828, LOC106334846, LOC106334915, LOC106334923, LOC106334948, LOC106334975, LOC106334999, LOC106335119, LOC106335125, LOC106335180, LOC106335230, LOC106335253, LOC106335283, LOC106335291, LOC106335312, LOC106335322, LOC106335344, LOC106335389, LOC106335402, LOC106335440, LOC106335483, LOC106335562, LOC106335623, LOC106335655,
LOC106335660, LOC106335742, LOC106335800, LOC106335849, LOC106335960, LOC106335969, LOC106335973, LOC106335974, LOC106336000, LOC106336013, LOC106336099, LOC106336117, LOC106336198, LOC106336218, LOC106336226, LOC106336302, LOC106336316, LOC106336438, LOC106336461, LOC106336566, LOC106336627, LOC106336675, LOC106336721, LOC106336739, LOC106336748,
LOC106336794, LOC106336819, LOC106336923, LOC106336966, LOC106336971, LOC106336991, LOC106337089, LOC106337094, LOC106337141, LOC106337171, LOC106337195, LOC106337212, LOC106337215, LOC106337298, LOC106337310, LOC106337372, LOC106337428, LOC106337552, LOC106337564, LOC106337597, LOC106337682, LOC106337892, LOC106337958, LOC106337960, LOC106338014,
LOC106338069, LOC106338082, LOC106338184, LOC106338203, LOC106338243, LOC106338418, LOC106338442, LOC106338451, LOC106338514, LOC106338564, LOC106338565, LOC106338600, LOC106338603, LOC106338607, LOC106338651, LOC106338664, LOC106338721, LOC106338723, LOC106338736, LOC106338774, LOC106338780, LOC106338813, LOC106338834, LOC106338855, LOC106338867,
LOC106339058, LOC106339074, LOC106339075, LOC106339105, LOC106339169, LOC106339220, LOC106339226, LOC106339328, LOC106339360, LOC106339400, LOC106339409, LOC106339426, LOC106339496, LOC106339520, LOC106339523, LOC106339532, LOC106339552, LOC106339556, LOC106339738, LOC106339750, LOC106339803, LOC106339821, LOC106339844, LOC106339861, LOC106339898,
LOC106339906, LOC106339934, LOC106340043, LOC106340069, LOC106340180, LOC106340229, LOC106340281, LOC106340302, LOC106340360, LOC106340401, LOC106340410, LOC106340445, LOC106340471, LOC106340555, LOC106340580, LOC106340688, LOC106340738, LOC106340752, LOC106340796, LOC106340811, LOC106340924, LOC106340936, LOC106340950, LOC106341214, LOC106341215,
LOC106341287, LOC106341307, LOC106341320, LOC106341384, LOC106341422, LOC106341438, LOC106341498, LOC106341521, LOC106341539, LOC106341547, LOC106341566, LOC106341583, LOC106341607, LOC106341639, LOC106341648, LOC106341679, LOC106341806, LOC106341861, LOC106341870, LOC106341904, LOC106341911, LOC106341912, LOC106341914, LOC106341956, LOC106342096,
LOC106342121, LOC106342142, LOC106342228, LOC106342241, LOC106342310, LOC106342347, LOC106342362, LOC106342407, LOC106342424, LOC106342497, LOC106342510, LOC106342558, LOC106342564, LOC106342639, LOC106342657, LOC106342682, LOC106342719, LOC106342799, LOC106342869, LOC106342883, LOC106342907, LOC106342950, LOC106342974, LOC106342987, LOC106342989,
LOC106343017, LOC106343055, LOC106343077, LOC106343195, LOC106343222, LOC106343253, LOC106343273, LOC106343286, LOC106343397, LOC106343410, LOC106343428, LOC106343433, LOC106343469, LOC106343485, LOC106343487, LOC106343533, LOC106343542, LOC106343547, LOC106343575, LOC106343627, LOC106343634, LOC106343753, LOC106343801, LOC106343822, LOC106343883,
LOC106343914, LOC106343967, LOC106343993, LOC106344079, LOC106344165, LOC106344179, LOC106344230, LOC106344245, LOC106344325, LOC106344397, LOC106344418, LOC106344419, LOC106344436, LOC106344472, LOC106344499, LOC106344504, LOC106344522, LOC106344551, LOC106344707, LOC106344724, LOC106344774, LOC106344837, LOC106344894, LOC106344949, LOC106345011,
LOC106345021, LOC106345135, nad1, orf115c, orf120, orf161, rps4, rrn18, TRNAA-AGC, TRNAC-GCA, TRNAF-GAA, TRNAI-AAU, TRNAK-CUU, TRNAL-UAG, TRNAP-AGG, TRNAP-CGG, TRNAP-UGG, TRNAQ-UUG, TRNAR-ACG, TRNAR-CCU, TRNAS-GCU, TRNAV-CAC

Regulon: LOC106337201 targets
